Phosphatidylinositol phosphate biosynthesis in Propionibacterium cyclohexanicum

Class: Phospholipid metabolism. Proteins placed by automatic annotation (unreviewed entries).

Member. Genes: SAMN05443377_10410 (A0A1H9QMS0)
  a CDP-1,2-diacyl-sn-glycerol + 1D-myo-inositol 3-phosphate = a 1,2-diacyl-sn-glycero-3-phospho-(1D-myo-inositol-3-phosphate) + CMP + H(+) [RHEA:60504]
  1,2-di-(9Z-octadecenoyl)-sn-glycero-3-cytidine-5'-diphosphate + 1D-myo-inositol 3-phosphate = 1,2-di-(9Z-octadecenoyl)-sn-glycero-3-phospho-(1D-myo-inositol-3-phosphate) + CMP + H(+) [RHEA:61216]
